Organism: Coprobacter fastidiosus NSB1 = JCM 33896. Proteins placed by automatic annotation (unreviewed entries).

Sub-pathway: L-isoleucine from 2-oxobutanoate
Step 1 of 4: acetolactate synthase (EC 2.2.1.6). Genes: BC742_1863 (A0A495VNJ9), BC742_1864 (A0A495VR90)
  2 pyruvate + H(+) = (2S)-2-acetolactate + CO2 [RHEA:25249]
Step 3 of 4: dihydroxy-acid dehydratase (EC 4.2.1.9). Genes: ilvD (BC742_1862, A0A495VR16)
  (2R)-2,3-dihydroxy-3-methylbutanoate = 3-methyl-2-oxobutanoate + H2O [RHEA:24809]
  (2R,3R)-2,3-dihydroxy-3-methylpentanoate = (S)-3-methyl-2-oxopentanoate + H2O [RHEA:27694]
Step 4 of 4: branched-chain-amino-acid transaminase (EC 2.6.1.42). Genes: BC742_1897 (A0A495VQN8)
  L-isoleucine + 2-oxoglutarate = (S)-3-methyl-2-oxopentanoate + L-glutamate [RHEA:24801]
  L-leucine + 2-oxoglutarate = 4-methyl-2-oxopentanoate + L-glutamate [RHEA:18321]
  L-valine + 2-oxoglutarate = 3-methyl-2-oxobutanoate + L-glutamate [RHEA:24813]

Not placed at a step:
Other members. Genes: BC742_1866 (A0A495VQL0)

Pathway: L-isoleucine biosynthesis (amino-acid biosynthesis) in Coprobacter fastidiosus NSB1 = JCM 33896.
